MapMan bin: Protein homeostasis > ubiquitin-proteasome system > membrane-associated protein degradation > ER-associated protein degradation (ERAD) > substrate processing > E4 multiubiquitination enzyme (UFD2)
Species: Tarenaya hassleriana
Database: MapMan bin assignment (PLAZA 5.0)
Identifier: 19.2.4.2.3.1
Parent bin: Protein homeostasis > ubiquitin-proteasome system > membrane-associated protein degradation > ER-associated protein degradation (ERAD) > substrate processing

Genes assigned to this bin (1):
- THA.LOC104822346
